# LOC107426939 targets

Organism: Ziziphus jujuba
Source: PlantRegMap
Method: promoter motif matches that lie in conserved elements or pass the FunTFBS conservation filter

Targets with a functional binding site (FunTFBS) (2):
LOC107424105, LOC107421544

Targets with a motif in a conserved element (19):
LOC107403578, LOC107403829, LOC107403933, LOC107405524, LOC107406236, LOC107406430, LOC107406632, LOC107407241, LOC107407368, LOC107411601, LOC107412133, LOC107413917, LOC107419175, LOC107420463, LOC107422410, LOC107423856, LOC107426206, LOC107431590, TRNAI-AAU

Product: telomere repeat-binding factor 1
